Folate biosynthesis in Candidatus Puniceispirillum marinum IMCC1322

Genome GCF_000024465.1 (Alphaproteobacteria); 6 of 9 orthologous groups present.

- FolE, GTP cyclohydrolase I (COG0302; EC 3.5.4.16): SAR116_RS12505 (WP_013047312.1, 213 aa)
- FolB, Dihydroneopterin aldolase (COG1539; EC 4.1.2.25): SAR116_RS09560 (WP_013046731.1, 126 aa)
- FolK, 7,8-dihydro-6-hydroxymethylpterin-pyrophosphokinase (COG0801; EC 2.7.6.3): SAR116_RS02775 (WP_013045410.1, 167 aa)
- FolP, Dihydropteroate synthase (COG0294; EC 2.5.1.15): SAR116_RS11810 (WP_013047174.1, 363 aa)
- FolC, Folylpolyglutamate synthase/Dihydrofolate synthase (COG0285; EC 6.3.2.12;EC 6.3.2.17): SAR116_RS06420 (WP_013046129.1, 455 aa)
- FolA, Dihydrofolate reductase (COG0262; EC 1.5.1.3): SAR116_RS03705 (WP_013045592.1, 188 aa), SAR116_RS12510 (WP_013047313.1, 161 aa)
Not found in this genome: FolE2 (COG1469), NIF3 (COG0327), PhoA (COG1785)
